Glycine, serine, alanine, and threonine metabolism in Hafnia alvei ERR2221402
Subsystem of AGORA2 Hafnia alvei ERR2221402, a genome-scale metabolic model of Hafnia alvei ERR2221402, version 2.01. It holds 21 reactions and 22 genes.
Reactions are grouped by the subsystem they have in other AGORA2 strains.

1. Aminoacetone:Oxygen Oxidoreductase (Deaminating) (Flavin-Containing) (AACTOOR), EC 1.4.3.21, 1.4.3.4, 1.4.3.6
   ammonioacetone + H2O + O2 → Hydrogen peroxide + methylglyoxal + Ammonium  (cytoplasm)
   Genes: ERR2221402.contigs.RAST.CDS.2813
   Rhea 28189; KEGG R02529; MetaNetX MNXR95149

2. aspartate kinase, irreversible (ASPKi)
   L-aspartate + ATP → 4-Phospho-L-aspartate + ADP  (cytoplasm)
   Genes: ERR2221402.contigs.RAST.CDS.1157 or ERR2221402.contigs.RAST.CDS.291 or ERR2221402.contigs.RAST.CDS.2698

3. aspartate-semialdehyde dehydrogenase (ASAD), EC 1.2.1.11
   L-Aspartate 4-semialdehyde + NADP+ + phosphate ⇌ 4-Phospho-L-aspartate + H+ + NADPH  (cytoplasm)
   Genes: ERR2221402.contigs.RAST.CDS.2145
   MetaNetX MNXR832

4. glycerate dehydrogenase (GLYD), EC 1.1.1.29
   H+ + 3-hydroxypyruvate + NADH ⇌ D-glycerate + NAD+  (cytoplasm)
   Genes: ERR2221402.contigs.RAST.CDS.4178
   MetaNetX MNXR2769

5. Glycerate dehydrogenase (NADP) (GLYDy), EC 1.1.1.79, 1.1.1.81
   H+ + 3-hydroxypyruvate + NADPH ⇌ D-glycerate + NADP+  (cytoplasm)
   Genes: ERR2221402.contigs.RAST.CDS.4178
   MetaNetX MNXR3016

6. homoserine dehydrogenase (NADH) (HSDx), EC 1.1.1.3
   L-homoserine + NAD+ ⇌ L-Aspartate 4-semialdehyde + H+ + NADH  (cytoplasm)
   Genes: ERR2221402.contigs.RAST.CDS.2698 or ERR2221402.contigs.RAST.CDS.291
   MetaNetX MNXR3044

7. homoserine dehydrogenase (NADPH) (HSDy), EC 1.1.1.3
   L-homoserine + NADP+ ⇌ L-Aspartate 4-semialdehyde + H+ + NADPH  (cytoplasm)
   Genes: ERR2221402.contigs.RAST.CDS.2698 or ERR2221402.contigs.RAST.CDS.291
   MetaNetX MNXR3045

8. homoserine kinase (HSK), EC 2.7.1.39
   ATP + L-homoserine → ADP + H+ + O-phosphonato-L-homoserine(2-)  (cytoplasm)
   Genes: ERR2221402.contigs.RAST.CDS.292
   Rhea 13988; KEGG R01771; MetaNetX MNXR100737

9. Threonine Synthase (THRS), EC 4.2.3.1
   H2O + O-phosphonato-L-homoserine(2-) → phosphate + L-threonine  (cytoplasm)
   Genes: ERR2221402.contigs.RAST.CDS.293
   KEGG R01466; MetaNetX MNXR104846

10. Threonine aldolase (THRAi)
   L-threonine → Acetaldehyde + Glycine  (cytoplasm)
   Genes: ERR2221402.contigs.RAST.CDS.1898

11. glycine-cleavage complex (GCCa), EC 1.4.4.2
   Glycine + H+ + Lipoylprotein → S-Aminomethyldihydrolipoylprotein + CO2  (cytoplasm)
   Genes: ERR2221402.contigs.RAST.CDS.4039
   MetaNetX MNXR55549

12. glycine cleavage complex (GCCb), EC 2.1.2.10
   S-Aminomethyldihydrolipoylprotein + 5,6,7,8-Tetrahydrofolate → Dihydrolipolprotein + 5,10-Methylenetetrahydrofolate + Ammonium  (cytoplasm)
   Genes: ERR2221402.contigs.RAST.CDS.4038 and ERR2221402.contigs.RAST.CDS.4037
   MetaNetX MNXR82977

13. glycine-cleavage complex (GCCc), EC 1.8.1.4
   Dihydrolipolprotein + NAD+ → H+ + Lipoylprotein + NADH  (cytoplasm)
   Genes: ERR2221402.contigs.RAST.CDS.565 or (ERR2221402.contigs.RAST.CDS.4038 and ERR2221402.contigs.RAST.CDS.4039) or unknown genes and ERR2221402.contigs.RAST.CDS.4038)
   MetaNetX MNXR2572

14. Glycine Hydroxymethyltransferase, Reversible (GHMT2r), EC 2.1.2.1
   L-serine + 5,6,7,8-Tetrahydrofolate ⇌ Glycine + H2O + 5,10-Methylenetetrahydrofolate  (cytoplasm)
   Genes: ERR2221402.contigs.RAST.CDS.3288
   Rhea 15484; KEGG R00945; MetaNetX MNXR100142

15. glycine C-acetyltransferase irreversible (GLYATi)
   Acetyl-CoA + Glycine → L-2-amino-3-oxobutanoic acid + CoA  (cytoplasm)
   Genes: ERR2221402.contigs.RAST.CDS.611

16. L-threonine dehydrogenase (THRD), EC 1.1.1.103
   NAD+ + L-threonine → L-2-amino-3-oxobutanoic acid + H+ + NADH  (cytoplasm)
   Genes: ERR2221402.contigs.RAST.CDS.610
   MetaNetX MNXR69968

17. L-Threonine Deaminase (THRD_L), EC 4.3.1.19
   L-threonine → 2-Oxobutanoate + Ammonium  (cytoplasm)
   Genes: ERR2221402.contigs.RAST.CDS.2640 or ERR2221402.contigs.RAST.CDS.545
   KEGG R00996; MetaNetX MNXR104714

18. 3-Phospho-D-glycerateNAD+ 2-oxidoreductase (PGCDr), EC 1.1.1.95
   3-Phospho-D-glycerate + NAD+ ⇌ 3-phosphonatooxypyruvate(3-) + H+ + NADH  (cytoplasm)
   Genes: ERR2221402.contigs.RAST.CDS.4030
   MetaNetX MNXR4184

19. Phosphoserine Transaminase (PSERT), EC 2.6.1.52
   3-phosphonatooxypyruvate(3-) + L-glutamate → 2-Oxoglutarate + O-Phospho-L-serine  (cytoplasm)
   Genes: ERR2221402.contigs.RAST.CDS.1937
   Rhea 14332; KEGG R04173; MetaNetX MNXR103225

20. Phosphoserine Phosphatase (L-Serine) (PSP_L), EC 3.1.3.3
   H2O + O-Phospho-L-serine → phosphate + L-serine  (cytoplasm)
   Genes: ERR2221402.contigs.RAST.CDS.2720
   Rhea 21211; KEGG R00582; MetaNetX MNXR103260

21. d_Serine deaminase (SERD_D), EC 4.3.1.18
   D-serine → Ammonium + Pyruvate  (cytoplasm)
   Genes: ERR2221402.contigs.RAST.CDS.240
   MetaNetX MNXR84189